Gut microbiome atlas model msp_0326: Reactions with no subsystem (part 2 of 2)
Organism: unclassified Alistipes (metagenomic species pangenome msp_0326)
424 reactions.

214. murein D,D-carboxypeptidase (murein5p5p) (periplasm), EC 3.4.16.4
   H2O + two linked disacharide pentapeptide murein units (uncrosslinked, middle of chain) ⇌ D-Alanine + two linked disacharide pentapeptide and tetrapeptide murein units (uncrosslinked, middle of chain)  (cytosol)

215. murein D,D-carboxypeptidase (murein5p4p) (periplasm), EC 3.4.16.4
   H2O + two linked disacharide pentapeptide and tetrapeptide murein units (uncrosslinked, middle of chain) ⇌ D-Alanine + two linked disacharide tetrapeptide murein units (uncrosslinked, middle of chain)  (cytosol)

216. murein D,D-carboxypeptidase (murein5p3p) (periplasm), EC 3.4.16.4
   H2O + two linked disacharide pentapeptide and tripeptide murein units (uncrosslinked, middle of chain) ⇌ D-Alanine + two linked disacharide tetrapeptide and tripeptide murein units (uncrosslinked, middle of chain)  (cytosol)

217. murein L,D-carboxypeptidase (murein4p4p) (periplasm), EC 3.4.17.13
   H2O + two linked disacharide tetrapeptide murein units (uncrosslinked, middle of chain) ⇌ D-Alanine + two linked disacharide tetrapeptide and tripeptide murein units (uncrosslinked, middle of chain)  (cytosol)

218. murein L,D-carboxypeptidase (murein4p3p) (periplasm), EC 3.4.17.13
   H2O + two linked disacharide tetrapeptide and tripeptide murein units (uncrosslinked, middle of chain) ⇌ D-Alanine + two linked disacharide tripeptide murein units (uncrosslinked, middle of chain)  (cytosol)

219. murein D,D-endopeptidase (murein5px4p) (periplasm)
   H2O + two disacharide linked murein units, pentapeptide crosslinked tetrapeptide (A2pm->D-ala) (middle of chain) ⇌ two linked disacharide pentapeptide and tetrapeptide murein units (uncrosslinked, middle of chain)  (cytosol)

220. 5'-ribonucleotide phosphohydrolase, EC 3.1.3.5
   H2O + 5'-Ribonucleotide → Phosphate + H+ + Ribonucleoside  (cytosol)

221. FACOAL140(ISO), EC 6.2.1.3
   ATP + CoA + H+ + fa1 → PPi + AMP + fa1coa  (cytosol)

222. FACOAL150(anteiso), EC 6.2.1.3
   ATP + CoA + H+ + fa4 → PPi + AMP + fa4coa  (cytosol)

223. FACOAL150(ISO), EC 6.2.1.3
   ATP + CoA + H+ + fa3 → PPi + AMP + fa3coa  (cytosol)

224. FACOAL160(ISO), EC 6.2.1.3
   ATP + CoA + H+ + fa6 → PPi + AMP + fa6coa  (cytosol)

225. FACOAL170(anteiso), EC 6.2.1.3
   ATP + CoA + H+ + fa12 → PPi + AMP + fa12coa  (cytosol)

226. FACOAL170(ISO), EC 6.2.1.3
   ATP + CoA + H+ + fa11 → PPi + AMP + fa11coa  (cytosol)

227. Chloride:hydrogen-peroxide oxidoreductase, EC 1.11.1.10
   H2O2 + 2 Cl- + 2 RH ⇌ 2 H2O + 2 RCl  (cytosol)

228. chloride:hydrogen-peroxide oxidoreductase, EC 1.11.1.10
   H2O2 + Cl- + RH ⇌ 2 H2O + RCl  (cytosol)

229. Dinucleotide nucleotidohydrolase, EC 3.6.1.9
   H2O + Dinucleotide → 2 Mononucleotide  (cytosol)

230. Aldehyde:NAD+ oxidoreductase, EC 1.2.1.3
   H2O + NAD + RCHO → NADH + Carboxylic acid + 2 H+  (cytosol)

231. Acyl phosphate phosphohydrolase, EC 3.6.1.7
   H2O + Acyl phosphate → Phosphate + Carboxylic acid + 2 H+  (cytosol)

232. 3-Acylpyruvate acylhydrolase, EC 3.7.1.5
   H2O + 3-Acylpyruvate → Pyruvate + Carboxylic acid + H+  (cytosol)

233. Secondary_alcohol:NAD+ oxidoreductase, EC 1.1.1.1
   NADH + H+ + Ketone → NAD + Secondary alcohol  (cytosol)

234. Orthophosphoric-monoester phosphohydrolase (alkaline optimum), EC 3.1.3.1, 3.1.3.2
   H2O + Phosphate monoester → Phosphate + Alcohol + H+  (cytosol)

235. 2-Lysophosphatidylcholine acylhydrolase, EC 3.1.1.5
   2 H2O + Lecithin → 2 Carboxylic acid + 2 H+ + Glycerophosphocholine  (cytosol)

236. (S)-2-Hydroxy-acid:oxygen 2-oxidoreductase, EC 1.1.3.15
   O2 + (S)-2-Hydroxyacid → H2O2 + 2-Oxo acid  (cytosol)

237. rxn05778, EC 1.4.1.1, 1.4.1.2, 1.4.1.3, 1.4.1.4, 1.4.1.5, 1.4.1.7, 1.4.1.8, 1.4.1.9, 1.4.1.10, 1.4.1.12, 1.4.1.15, 1.4.1.19, 1.4.1.20
   NADH + NH3 + 2-Oxo acid → H2O + NAD + alpha-Amino acid  (cytosol)

238. rxn05779, EC 1.4.1.1, 1.4.1.2, 1.4.1.3, 1.4.1.4, 1.4.1.5, 1.4.1.7, 1.4.1.8, 1.4.1.9, 1.4.1.10, 1.4.1.12, 1.4.1.15, 1.4.1.19, 1.4.1.20
   NADPH + NH3 + 2-Oxo acid → H2O + NADP + alpha-Amino acid  (cytosol)

239. acyl-[acyl-carrier-protein]:NAD+ oxidoreductase, EC 1.3.1.9
   NADH + H+ + trans-2,3-Dehydroacyl-[acyl-carrier protein] → NAD + Acyl-[acyl-carrier protein]  (cytosol)

240. Acyl-[acyl-carrier protein]:NADP+ oxidoreductase (A-specific), EC 1.3.1.10, 1.3.1.39
   NADPH + H+ + trans-2,3-Dehydroacyl-[acyl-carrier protein] → NADP + Acyl-[acyl-carrier protein]  (cytosol)

241. NADH:ubiquinone oxidoreductase, EC 1.6.5.3
   NADH + H+ + Q → NAD + QH2  (cytosol)

242. Protein-tyrosine-phosphate phosphohydrolase, EC 3.1.3.48
   H2O + Protein tyrosine phosphate → Phosphate + H+ + Protein tyrosine  (cytosol)

243. ATP:protein-L-histidine N(pi)-phosphotransferase, EC 2.7.13.1
   ADP + H+ + Protein N-pros-phosphohistidine → ATP + Protein histidine  (cytosol)

244. Hydorogen-peroxide:hydrogen-peroxide oxidoreductase, EC 1.11.1.6
   2 O2 + 2 3-Hydroxyanthranilate → 2 H2O2 + 2 H+ + Cinnavalininate  (cytosol)

245. tRNA-uridine uracilmutase, EC 5.4.99.12
   tRNA uridine → tRNA pseudouridine  (cytosol)

246. alpha-L-fucoside fucohydrolase, EC 3.2.1.51
   H2O + alpha-L-Fucoside → Alcohol + L-Fucose  (cytosol)

247. (3R)-3-Hydroxyacyl-CoA hydro-lyase, EC 4.2.1.17
   (R)-3-Hydroxyacyl-CoA ⇌ H2O + cis-2,3-Dehydroacyl-CoA  (cytosol)

248. rxn06394, EC 3.2.1.18
   H2O + GM3 → Neu5Ac + LacCer  (cytosol)

249. tRNA-guanine:queuine tRNA-ribosyltransferase, EC 2.4.2.29
   Base Q + tRNA guanine → H+ + Guanine + tRNA queuine  (cytosol)

250. (S)-2-haloacid halidohydrolase, EC 3.8.1.2, 3.8.1.10
   H2O + (S)-2-Haloacid ⇌ 2 H+ + Halide + (R)-2-Hydroxyacid  (cytosol)

251. NADH:protein-disulfide oxidoreductase, EC 1.8.1.8
   NAD + Protein dithiol → NADH + H+ + Protein disulfide  (cytosol)

252. NADPH:protein-disulfide oxidoreductase, EC 1.8.1.8
   NADP + Protein dithiol ⇌ NADPH + H+ + Protein disulfide  (cytosol)

253. UDPglucose:poly(glycerol-phosphate) alpha-D-glucosyltransferase, EC 2.4.1.52
   UDP-glucose + (Glycerophosphate)n ⇌ UDP + alpha-D-Glucosylpoly(glycerol phosphate)  (cytosol)

254. S-(2-Hydroxyacyl)glutathione hydrolase, EC 3.1.2.6
   H2O + S-(2-Hydroxyacyl)glutathione → GSH + 2-Hydroxy carboxylate  (cytosol)

255. Aminoacyl-tRNA aminoacylhydrolase, EC 3.1.1.29
   H2O + N-Substituted aminoacyl-tRNA → H+ + tRNA + N-Substituted amino acid  (cytosol)

256. Digalactosyl-diacylglycerol galactohydrolase, EC 3.2.1.22
   H2O + DGDG → Galactose + MGDG  (cytosol)

257. Biotin:apo-[acetyl-CoA:carbondioxide ligase (ADP-forming)] ligase, EC 6.3.4.15
   ATP + H+ + BIOT + Apo-[acetyl-CoA carboxylase] → PPi + AMP + Holo-[acetyl-CoA carboxylase]  (cytosol)

258. rxn06760, EC 3.2.1.18
   H2O + GD1a → Neu5Ac + GM1  (cytosol)

259. D-Galactosyl-N-acetyl-D-galactosaminyl-(N-acetylneuraminyl)-D-, EC 3.2.1.23
   H2O + GM1 → Galactose + GM2  (cytosol)

260. rxn06752, EC 3.2.1.18
   H2O + GM2 → Neu5Ac + GA2  (cytosol)

261. Formate acetyltransferase-glycine, EC 1.97.1.4
   S-Adenosyl-L-methionine + Dihydroflavodoxin + [Formate C-acetyltransferase]-glycine ⇌ L-Methionine + 5'-Deoxyadenosine + Flavodoxin semiquinone + [Formate C-acetyltransferase]-glycin-2-yl radical  (cytosol)

262. L-methionine:thioredoxin-disulfide S-oxidoreductase, EC 1.8.4.11, 1.8.4.13
   H2O + L-Methionine + trdox ⇌ trdrd + L-Methionine (S)-S-oxide  (cytosol)

263. cysteine synthase (Thiosulfate), EC 4.2.99.8, 2.5.1.47, 2.5.1.49
   H2S2O3 + O-Acetyl-L-serine + trdrd → Acetate + Sulfite + L-Cysteine + trdox  (cytosol)

264. peptide-L-methionine:thioredoxin-disulfide S-oxidoreductase, EC 1.8.4.11
   H2O + trdox + Peptide-L-methionine ⇌ trdrd + Peptide-L-methionine (S)-S-oxide  (cytosol)

265. 2'-Deoxyribonucleoside diphosphate:oxidized-thioredoxin, EC 1.17.4.1
   trdrd + Ribonucleoside diphosphate → H2O + 2'-Deoxyribonucleoside diphosphate + trdox  (cytosol)

266. peptide-methionine:thioredoxin-disulfide S-oxidoreductase, EC 1.8.4.12
   H2O + trdox + Peptide-L-methionine ⇌ trdrd + Peptide-L-methionine (R)-S-oxide  (cytosol)

267. 2'-Deoxyribonucleoside triphosphate:oxydized-thioredoxin, EC 1.17.4.2
   Ribonucleoside triphosphate + trdrd → H2O + 2'-Deoxyribonucleoside triphosphate + trdox  (cytosol)

268. L-methionine:thioredoxin-disulfide S-oxidoreductase [L-methionine, EC 1.8.4.14
   H2O + L-Methionine + trdox ⇌ trdrd + L-Methionine (R)-S-oxide  (cytosol)

269. Cyanoglycoside glucohydrolase, EC 3.2.1.21
   H2O + Cyanoglycoside → D-Glucose + Cyanohydrin  (cytosol)

270. rxn06889, EC 1.1.1.1
   cis-3-Chloro-2-propene-1-ol → 2 H+ + cis-3-Chloroallyl aldehyde  (cytosol)

271. Formyl-L-methionyl peptide amidohydrolase, EC 3.5.1.88
   H2O + Formyl-L-methionyl peptide ⇌ Formate + H+ + Methionyl peptide  (cytosol)

272. rxn07056, EC 3.5.1.1, 3.5.1.2, 3.5.1.3, 3.5.1.4, 3.5.1.5, 3.5.1.6, 3.5.1.12, 3.5.1.19, 3.5.1.20, 3.5.1.29, 3.5.1.30, 3.5.1.35, 3.5.1.38, 3.5.1.42, 3.5.1.43, 3.5.1.44
   H2O + Amide → NH3 + Carboxylic acid  (cytosol)

273. protein N6-(octanoyl)lysine:sulfur sulfurtransferase, EC 2.8.1.8
   2 S-Adenosyl-L-methionine + 2 H2S + Protein N6-(octanoyl)lysine → 2 L-Methionine + 2 5'-Deoxyadenosine + Protein N6-(lipoyl)lysine  (cytosol)

274. rxn07846, EC 4.6.1.-
   2 GTP ⇌ 2 PPi + cdiGMP  (cytosol)

275. 3-oxoacyl-[acyl-carrier-protein] reductase (n-C12:1), EC 1.1.1.100
   NADPH + H+ + 3-oxo-cis-dodec-5-enoyl-[acyl-carrier protein] → NADP + (R)-3-hydroxy-cis-dodec-5-enoyl-[acyl-carrier protein]  (cytosol)

276. 3-oxoacyl-[acyl-carrier-protein] reductase (n-C14:1), EC 1.1.1.100
   NADPH + H+ + 3-oxo-cis-myristol-7-eoyl-[acyl-carrier protein] → NADP + (R)-3-hydroxy-cis-myristol-7-eoyl-[acyl-carrier protein]  (cytosol)

277. 3-oxoacyl-[acyl-carrier-protein] reductase (n-C16:1), EC 1.1.1.100
   NADPH + H+ + 3-oxo-cis-palm-9-eoyl-[acyl-carrier protein] → NADP + (R)-3-hydroxy-cis-palm-9-eoyl-[acyl-carrier protein]  (cytosol)

278. 3-oxoacyl-[acyl-carrier-protein] reductase (n-C18:0), EC 1.1.1.100
   NADPH + H+ + 3-Oxooctadecanoyl-[acyl-carrier protein] → NADP + R-3-Hydroxyoctadecanoyl-acyl-carrierprotein-  (cytosol)

279. 3-oxoacyl-[acyl-carrier-protein] reductase (n-C18:1), EC 1.1.1.100
   NADPH + H+ + 3-oxo-cis-vacc-11-enoyl-[acyl-carrier protein] → NADP + (R)-3-hydroxy-cis-vacc-11-enoyl-[acyl-carrier protein]  (cytosol)

280. 3-oxoacyl-[acyl-carrier-protein] reductase (n-C4:0), EC 1.1.1.100
   NADPH + H+ + Acetoacetyl-ACP → NADP + (R)-3-Hydroxyacyl-[acyl-carrier protein]  (cytosol)

281. diacylglycerol kinase (n-C12:0), EC 2.7.1.107
   ATP + 1,2-Diacyl-sn-glycerol didodecanoyl → ADP + 1,2-didodecanoyl-sn-glycerol 3-phosphate  (cytosol)

282. diacylglycerol kinase (n-C14:0), EC 2.7.1.107
   ATP + 1,2-Diacyl-sn-glycerol ditetradecanoyl → ADP + 1,2-ditetradecanoyl-sn-glycerol 3-phosphate  (cytosol)

283. diacylglycerol kinase (n-C14:1), EC 2.7.1.107
   ATP + 1,2-Diacyl-sn-glycerol ditetradec-7-enoyl → ADP + 1,2-ditetradec-7-enoyl-sn-glycerol 3-phosphate  (cytosol)

284. diacylglycerol kinase (n-C16:0), EC 2.7.1.107
   ATP + 1,2-Diacyl-sn-glycerol dihexadecanoyl → ADP + 1,2-dihexadecanoyl-sn-glycerol 3-phosphate  (cytosol)

285. diacylglycerol kinase (n-C16:1), EC 2.7.1.107
   ATP + 1,2-Diacyl-sn-glycerol dihexadec-9-enoyl → ADP + 1,2-dihexadec-9-enoyl-sn-glycerol 3-phosphate  (cytosol)

286. diacylglycerol kinase (n-C18:0), EC 2.7.1.107
   ATP + 1,2-Diacyl-sn-glycerol dioctadecanoyl → ADP + 1,2-dioctadecanoyl-sn-glycerol 3-phosphate  (cytosol)

287. diacylglycerol kinase (n-C18:1), EC 2.7.1.107
   ATP + 1,2-Diacyl-sn-glycerol dioctadec-11-enoyl → ADP + 1,2-dioctadec-11-enoyl-sn-glycerol 3-phosphate  (cytosol)

288. enoyl-[acyl-carrier-protein] reductase (NADH) (n-C12:1), EC 1.3.1.9
   NADH + H+ + trans-3-cis-5-dodecenoyl-[acyl-carrier protein] → NAD + cis-dodec-5-enoyl-[acyl-carrier protein]  (cytosol)

289. enoyl-[acyl-carrier-protein] reductase (NADPH) (n-C12:1), EC 1.3.1.10
   NADPH + H+ + trans-3-cis-5-dodecenoyl-[acyl-carrier protein] → NADP + cis-dodec-5-enoyl-[acyl-carrier protein]  (cytosol)

290. enoyl-[acyl-carrier-protein] reductase (NADH) (n-C14:1), EC 1.3.1.9
   NADH + H+ + trans-3-cis-7-myristoleoyl-[acyl-carrier protein] → NAD + Tetradecenoyl-ACP  (cytosol)

291. fatty-acyl-ACP hydrolase, EC 3.1.2.14
   H2O + Tetradecenoyl-ACP → H+ + ACP + tetradecenoate  (cytosol)

292. enoyl-[acyl-carrier-protein] reductase (NADPH) (n-C14:1), EC 1.3.1.10
   NADPH + H+ + trans-3-cis-7-myristoleoyl-[acyl-carrier protein] → NADP + Tetradecenoyl-ACP  (cytosol)

293. enoyl-[acyl-carrier-protein] reductase (NADH) (n-C16:1), EC 1.3.1.9
   NADH + H+ + trans-3-cis-9-palmitoleoyl-[acyl-carrier protein] → NAD + Hexadecenoyl-ACP  (cytosol)

294. fatty-acyl-ACP hydrolase, EC 3.1.2.14
   H2O + Hexadecenoyl-ACP → H+ + ACP + hexadecenoate  (cytosol)

295. enoyl-[acyl-carrier-protein] reductase (NADPH) (n-C16:1), EC 1.3.1.10
   NADPH + H+ + trans-3-cis-9-palmitoleoyl-[acyl-carrier protein] → NADP + Hexadecenoyl-ACP  (cytosol)

296. enoyl-[acyl-carrier-protein] reductase (NADH) (n-C18:0), EC 1.3.1.9
   NADH + H+ + trans-octadec-2-enoyl-[acyl-carrier protein] → NAD + Octadecanoyl-ACP  (cytosol)

297. enoyl-[acyl-carrier-protein] reductase (NADPH) (n-C18:0), EC 1.3.1.10
   NADPH + H+ + trans-octadec-2-enoyl-[acyl-carrier protein] → NADP + Octadecanoyl-ACP  (cytosol)

298. enoyl-[acyl-carrier-protein] reductase (NADH) (n-C18:1), EC 1.3.1.9
   NADH + H+ + trans-3-cis-11-vacceoyl-[acyl-carrier protein] → NAD + Octadecenoyl-ACP  (cytosol)

299. fatty-acyl-ACP hydrolase, EC 3.1.2.14
   H2O + Octadecenoyl-ACP → H+ + ACP + octadecenoate  (cytosol)

300. enoyl-[acyl-carrier-protein] reductase (NADPH) (n-C18:1), EC 1.3.1.10
   NADPH + H+ + trans-3-cis-11-vacceoyl-[acyl-carrier protein] → NADP + Octadecenoyl-ACP  (cytosol)

301. 3-hydroxyacyl-CoA dehydratase (3-hydroxyoctadecanoyl-CoA), EC 4.2.1.17
   H2O + (2E)-Octadecenoyl-CoA → (S)-3-Hydroxyoctadecanoyl-CoA  (cytosol)

302. fatty-acid-CoA ligase (decanoate transport via vectoral Co-A coupling), EC 6.2.1.3
   ATP + CoA + H+ + Decanoate → PPi + AMP + Decanoyl-CoA  (cytosol)

303. fatty-acid-CoA ligase (hexanoate transport via vectoral Co-A coupling), EC 6.2.1.3
   ATP + CoA + H+ + Hexanoate → PPi + AMP + Hexanoyl-CoA  (cytosol)

304. fatty-acid-CoA ligase (octanoate transport via vectoral Co-A coupling), EC 6.2.1.3
   ATP + CoA + H+ + octanoate → PPi + AMP + Octanoyl-CoA  (cytosol)

305. Glycerophosphodiester phosphodiesterase (Glycerophosphoserine), EC 3.1.4.46
   H2O + Glycerophosphoserine → L-Serine + Glycerol-3-phosphate  (cytosol)

306. Lysophospholipase L1 (2-acylglycerophosphoethanolamine, n-C12:0) (periplasm), EC 3.1.1.5
   H2O + 1-Acyl-sn-glycero-3-phosphoethanolamine dodecanoyl → H+ + Glycerophosphoethanolamine + ddca  (cytosol)

307. Lysophospholipase L1 (2-acylglycerophosphoethanolamine, n-C14:0) (periplasm), EC 3.1.1.5
   H2O + 1-Acyl-sn-glycero-3-phosphoethanolamine tetradecanoyl → H+ + Glycerophosphoethanolamine + Myristic acid  (cytosol)

308. Lysophospholipase L1 (2-acylglycerophosphoethanolamine, n-C14:1) (periplasm), EC 3.1.1.5
   H2O + 1-Acyl-sn-glycero-3-phosphoethanolamine tetradec-7-enoyl → H+ + Glycerophosphoethanolamine + tetradecenoate  (cytosol)

309. Lysophospholipase L1 (2-acylglycerophosphoethanolamine, n-C16:0) (periplasm), EC 3.1.1.5
   H2O + 1-Acyl-sn-glycero-3-phosphoethanolamine hexadecanoyl → H+ + Palmitate + Glycerophosphoethanolamine  (cytosol)

310. Lysophospholipase L1 (2-acylglycerophosphoethanolamine, n-C16:1) (periplasm), EC 3.1.1.5
   H2O + 1-Acyl-sn-glycero-3-phosphoethanolamine hexadec-9-enoyl → H+ + Glycerophosphoethanolamine + hexadecenoate  (cytosol)

311. Lysophospholipase L1 (2-acylglycerophosphoethanolamine, n-C18:0) (periplasm), EC 3.1.1.5
   H2O + H+ + L-2-Lysophosphatidylethanolamine → Glycerophosphoethanolamine + ocdca  (cytosol)

312. Lysophospholipase L1 (2-acylglycerophosphoethanolamine, n-C18:1) (periplasm), EC 3.1.1.5
   H2O + L-2-Lysophosphatidylethanolamine → H+ + Glycerophosphoethanolamine + octadecenoate  (cytosol)

313. Lysophospholipase L1 (2-acylglycerophosphoglycerol, n-C12:0) (periplasm), EC 3.1.1.5
   H2O + 1-Acyl-sn-glycero-3-phosphoglycerol dodecanoyl → H+ + ddca + Glycerophosphoglycerol  (cytosol)

314. Glycerophosphodiester phosphodiesterase (Glycerophosphoglycerol), EC 3.1.4.46
   H2O + Glycerophosphoglycerol → Glycerol-3-phosphate + Glycerol  (cytosol)

315. Lysophospholipase L1 (2-acylglycerophosphoglycerol, n-C14:0) (periplasm), EC 3.1.1.5
   H2O + 1-Acyl-sn-glycero-3-phosphoglycerol tetradecanoyl → H+ + Glycerophosphoglycerol + Myristic acid  (cytosol)

316. Lysophospholipase L1 (2-acylglycerophosphoglycerol, n-C14:1) (periplasm), EC 3.1.1.5
   H2O + 1-Acyl-sn-glycero-3-phosphoglycerol tetradec-7-enoyl → H+ + Glycerophosphoglycerol + tetradecenoate  (cytosol)

317. Lysophospholipase L1 (2-acylglycerophosphoglycerol, n-C16:0) (periplasm), EC 3.1.1.5
   H2O + 1-Acyl-sn-glycero-3-phosphoglycerol hexadecanoyl → H+ + Palmitate + Glycerophosphoglycerol  (cytosol)

318. Lysophospholipase L1 (2-acylglycerophosphoglycerol, n-C16:1) (periplasm), EC 3.1.1.5
   H2O + 1-Acyl-sn-glycero-3-phosphoglycerol hexadec-9-enoyl → H+ + Glycerophosphoglycerol + hexadecenoate  (cytosol)

319. Lysophospholipase L1 (2-acylglycerophosphoglycerol, n-C18:0) (periplasm), EC 3.1.1.5
   H2O + 1-Acyl-sn-glycero-3-phosphoglycerol octadecanoyl → H+ + ocdca + Glycerophosphoglycerol  (cytosol)

320. Lysophospholipase L1 (2-acylglycerophosphoglycerol, n-C18:1) (periplasm), EC 3.1.1.5
   H2O + 1-Acyl-sn-glycero-3-phosphoglycerol octadec-11-enoyl → H+ + Glycerophosphoglycerol + octadecenoate  (cytosol)

321. Lysophospholipase L2 (2-acylglycerophosphotidate, n-C12:0), EC 3.1.1.5
   H2O + 2-dodecanoyl-sn-glycerol 3-phosphate → H+ + Glycerol-3-phosphate + ddca  (cytosol)

322. Lysophospholipase L2 (2-acylglycerophosphotidate, n-C14:0), EC 3.1.1.5
   H2O + 2-tetradecanoyl-sn-glycerol 3-phosphate → H+ + Glycerol-3-phosphate + Myristic acid  (cytosol)

323. Lysophospholipase L2 (2-acylglycerophosphotidate, n-C14:1), EC 3.1.1.5
   H2O + 2-tetradec-7-enoyl-sn-glycerol 3-phosphate → H+ + Glycerol-3-phosphate + tetradecenoate  (cytosol)

324. Lysophospholipase L2 (2-acylglycerophosphotidate, n-C16:0), EC 3.1.1.5
   H2O + 2-hexadecanoyl-sn-glycerol 3-phosphate → H+ + Glycerol-3-phosphate + Palmitate  (cytosol)

325. Lysophospholipase L2 (2-acylglycerophosphotidate, n-C16:1), EC 3.1.1.5
   H2O + 2-hexadec-9-enoyl-sn-glycerol 3-phosphate → H+ + Glycerol-3-phosphate + hexadecenoate  (cytosol)

326. Lysophospholipase L2 (2-acylglycerophosphotidate, n-C18:0), EC 3.1.1.5
   H2O + 2-octadecanoyl-sn-glycerol 3-phosphate → H+ + Glycerol-3-phosphate + ocdca  (cytosol)

327. Lysophospholipase L2 (2-acylglycerophosphotidate, n-C18:1), EC 3.1.1.5
   H2O + 2-octadec-11-enoyl-sn-glycerol 3-phosphate → H+ + Glycerol-3-phosphate + octadecenoate  (cytosol)

328. Lysophospholipase L2 (2-acylglycerophosphoethanolamine, n-C12:0), EC 3.1.1.5
   H2O + 2-Acyl-sn-glycero-3-phosphoethanolamine dodecanoyl → H+ + Glycerophosphoethanolamine + ddca  (cytosol)

329. Lysophospholipase L2 (2-acylglycerophosphoethanolamine, n-C14:0), EC 3.1.1.5
   H2O + 2-Acyl-sn-glycero-3-phosphoethanolamine tetradecanoyl → H+ + Glycerophosphoethanolamine + Myristic acid  (cytosol)

330. Lysophospholipase L2 (2-acylglycerophosphoethanolamine, n-C14:1), EC 3.1.1.5
   H2O + 2-Acyl-sn-glycero-3-phosphoethanolamine tetradec-7-enoyl → H+ + Glycerophosphoethanolamine + tetradecenoate  (cytosol)

331. Lysophospholipase L2 (2-acylglycerophosphoethanolamine, n-C16:0), EC 3.1.1.5
   H2O + 2-Acyl-sn-glycero-3-phosphoethanolamine (n-C16:0) → H+ + Palmitate + Glycerophosphoethanolamine  (cytosol)

332. Lysophospholipase L2 (2-acylglycerophosphoethanolamine, n-C16:1), EC 3.1.1.5
   H2O + 2-Acyl-sn-glycero-3-phosphoethanolamine hexadec-9-enoyl → H+ + Glycerophosphoethanolamine + hexadecenoate  (cytosol)

333. Lysophospholipase L2 (2-acylglycerophosphoethanolamine, n-C18:0), EC 3.1.1.5
   H2O + 2-Acyl-sn-glycero-3-phosphoethanolamine (n-C18:0) → H+ + Glycerophosphoethanolamine + ocdca  (cytosol)

334. Lysophospholipase L2 (2-acylglycerophosphoethanolamine, n-C18:1), EC 3.1.1.5
   H2O + 2-Acyl-sn-glycero-3-phosphoethanolamine octadec-11-enoyl → H+ + Glycerophosphoethanolamine + octadecenoate  (cytosol)

335. Lysophospholipase L2 (2-acylglycerophosphoglycerol, n-C12:0), EC 3.1.1.5
   H2O + 2-Acyl-sn-glycero-3-phosphoglycerol dodecanoyl → H+ + ddca + Glycerophosphoglycerol  (cytosol)

336. Lysophospholipase L2 (2-acylglycerophosphoglycerol, n-C14:0), EC 3.1.1.5
   H2O + 2-Acyl-sn-glycero-3-phosphoglycerol tetradecanoyl → H+ + Glycerophosphoglycerol + Myristic acid  (cytosol)

337. Lysophospholipase L2 (2-acylglycerophosphoglycerol, n-C14:1), EC 3.1.1.5
   H2O + 2-Acyl-sn-glycero-3-phosphoglycerol tetradec-7-enoyl → H+ + Glycerophosphoglycerol + tetradecenoate  (cytosol)

338. Lysophospholipase L2 (2-acylglycerophosphoglycerol, n-C16:0), EC 3.1.1.5
   H2O + 2-Acyl-sn-glycero-3-phosphoglycerol hexadecanoyl → H+ + Palmitate + Glycerophosphoglycerol  (cytosol)

339. Lysophospholipase L2 (2-acylglycerophosphoglycerol, n-C16:1), EC 3.1.1.5
   H2O + 2-Acyl-sn-glycero-3-phosphoglycerol hexadec-9-enoyl → H+ + Glycerophosphoglycerol + hexadecenoate  (cytosol)

340. Lysophospholipase L2 (2-acylglycerophosphoglycerol, n-C18:0), EC 3.1.1.5
   H2O + 2-Acyl-sn-glycero-3-phosphoglycerol octadecanoyl → H+ + ocdca + Glycerophosphoglycerol  (cytosol)

341. Lysophospholipase L2 (2-acylglycerophosphoglycerol, n-C18:1), EC 3.1.1.5
   H2O + 2-Acyl-sn-glycero-3-phosphoglycerol octadec-11-enoyl → H+ + Glycerophosphoglycerol + octadecenoate  (cytosol)

342. Lysyl-tRNA synthetase, EC 6.1.1.6
   ATP + L-Lysine + H+ + tRNA(Lys) → PPi + AMP + L-Lysine-tRNA (Lys)  (cytosol)

343. murein L,D-carboxypeptidase (murein5px4p) (periplasm), EC 3.4.17.13
   H2O + two disacharide linked murein units, pentapeptide crosslinked tetrapeptide (A2pm->D-ala) (middle of chain) ⇌ Ala-Ala + two disacharide linked murein units, tripeptide crosslinked tetrapeptide (A2pm->D-ala) (middle of chain)  (cytosol)

344. murein L,D-carboxypeptidase (murein5p5p) (periplasm), EC 3.4.17.13
   H2O + two linked disacharide pentapeptide murein units (uncrosslinked, middle of chain) ⇌ Ala-Ala + two linked disacharide pentapeptide and tripeptide murein units (uncrosslinked, middle of chain)  (cytosol)

345. murein L,D-carboxypeptidase (murein5px3p) (periplasm), EC 3.4.17.13
   H2O + two disacharide linked murein units, pentapeptide corsslinked tripeptide (A2pm->A2pm) (middle of chain) ⇌ Ala-Ala + two disacharide linked murein units, tripeptide crosslinked tripeptide (A2pm->A2pm) (middle of chain)  (cytosol)

346. 5'-nucleotidase (dIMP), EC 3.1.3.5
   H2O + dIMP → Phosphate + H+ + Deoxyinosine  (cytosol)

347. UDP-N-acetyl-D-glucosamine pyrophosphohydrolase (periplasm), EC 3.6.1.45
   H2O + UDP-N-acetylglucosamine → UMP + N-Acetyl-D-glucosamine1-phosphate  (cytosol)

348. N-acetyl-D-glucosamine 1-phosphatase (periplasm), EC 3.1.3.10
   H2O + N-Acetyl-D-glucosamine1-phosphate → Phosphate + H+ + N-Acetyl-D-glucosamine  (cytosol)

349. UDPgalactose pyrophosphohydrolase, EC 3.6.1.45
   H2O + UDP-galactose → UMP + D-Galactose 1-phosphate  (cytosol)

350. D-galactose 1-phosphatase, EC 3.1.3.10
   H2O + D-Galactose 1-phosphate → Phosphate + H+ + Galactose  (cytosol)

351. UDP-D-glucuronate pyrophosphohydrolase (periplasm), EC 3.6.1.45
   H2O + UDPglucuronate → UMP + D-Glucuronate 1-phosphate  (cytosol)

352. 1,4-alpha-glucan branching enzyme, EC 2.4.1.18
   Amylose ⇌ Glycogen  (cytosol)

353. cpd00155 phosphorylase, EC 2.4.1.1
   Phosphate + H+ + Glycogen ⇌ Glucose-1-phosphate + glycogen(n-1)  (cytosol)

354. glycogen phosphorylase, EC 2.4.1.1
   Phosphate + H+ + branching glycogen ⇌ Glucose-1-phosphate + glycogen(n-1)branch  (cytosol)

355. glycogen synthase (ADPGlc), EC 2.4.1.21
   ADPglucose + glycogen(n-1) ⇌ ADP + Glycogen  (cytosol)

356. 1,4-alpha-glucan branching enzyme (glycogen -> bglycogen), EC 2.4.1.18
   Glycogen ⇌ branching glycogen  (cytosol)

357. glycogen synthase (UDPGlc), EC 2.4.1.11
   UDP-glucose + glycogen(n-1) ⇌ UDP + Glycogen  (cytosol)

358. fatty-acid--CoA ligase (n-C26:0), peroxisomal, EC 6.2.1.3
   ATP + CoA + H+ + hexacosanoate → PPi + AMP + Hexacosanoyl-CoA  (cytosol)

359. fatty-acid--CoA ligase (n-C24:0), peroxisomal, EC 6.2.1.3
   ATP + CoA + H+ + tetracosanoate → PPi + AMP + Lignoceroyl-CoA  (cytosol)

360. fatty-acyl-ACP hydrolase, EC 3.1.2.14
   H2O + Octadecynoyl-ACP → H+ + ACP + octadecynoate  (cytosol)

361. fatty-acid--CoA ligase (octadecynoate), EC 6.2.1.3
   ATP + CoA + H+ + octadecynoate → PPi + AMP + Octadecynoyl-CoA  (cytosol)

362. 3-hydroxyacyl-CoA dehydratase (3-hydroxyhexacosyl-CoA), peroxisomal, EC 4.2.1.17
   H2O + trans-Hexacos-2-enoyl-CoA ⇌ (S)-3-Hydroxyhexacosyl-CoA  (cytosol)

363. mevalonate kinase (gtp), EC 2.7.1.36
   GTP + Mevalonic acid → GDP + 5-phosphomevalonate  (cytosol)

364. 4-amino-5-hydroxymethyl-2-methylpyrimidine synthetase
   AIR → Phosphate + Glycolaldehyde + Toxopyrimidine  (cytosol)

365. alpha-amylase, EC 3.2.1.1
   Starch ⇌ Dextrin  (cytosol)

366. alpha-N-arabinofuranosidase, EC 3.2.1.55
   2 H2O + Arabinan ⇌ 3 L-Arabinose  (cytosol)

367. xylan 1,4-beta-xylosidase, EC 3.2.1.37
   H2O + 1,4-beta-D-Xylan ⇌ Xylose  (cytosol)

368. fatty-acid--CoA ligase (Iso-C16:1), EC 6.2.1.3
   ATP + CoA + Fatty acid (Iso-C16:1) → PPi + AMP + Iso-C16:1 CoA  (cytosol)

369. fatty-acid--CoA ligase (anteiso-C17:1), EC 6.2.1.3
   ATP + CoA + Fatty acid (Anteiso-C17:1) → PPi + AMP + Anteiso-C17:1 CoA  (cytosol)

370. fatty-acid--CoA ligase (Iso-C17:1), EC 6.2.1.3
   ATP + CoA + Fatty acid (Iso-C17:1) → PPi + AMP + Iso-C17:1 CoA  (cytosol)

371. dCMP deaminase (CMP), EC 3.5.4.12
   H2O + CMP + H+ → NH3 + UMP  (cytosol)

372. NAD kinase (GTP), EC 2.7.1.23
   NAD + GTP → NADP + GDP  (cytosol)

373. NAD kinase (dGTP), EC 2.7.1.23
   NAD + dGTP → NADP + dGDP  (cytosol)

374. NAD kinase (dTTP), EC 2.7.1.23
   NAD + TTP → NADP + dTDP  (cytosol)

375. cob(I)alamin adenosyltransferase, EC 2.5.1.17
   H2O + ATP + Cbl ⇌ Phosphate + PPi + Calomide  (cytosol)

376. CDP-glycerol:poly(glycerophosphate) glycerophosphotransferase, EC 2.7.8.12
   45 CDPglycerol + N-Acetyl-beta-D-mannosaminyl-1,4-N-acetyl-D- glucosaminyldiphosphoundecaprenol → 45 CMP + Prenol-45n teichoic acid  (cytosol)

377. Poly(glycerol-phosphate) alpha-glucosyltransferase, EC 2.4.1.52
   45 UDP-glucose + Prenol-45n teichoic acid → 45 UDP + Prenol-45n teichoic acid-glucose substituted  (cytosol)

378. isoheptadecanoyl-phosphatidylserine decarboxylase, EC 4.1.1.65
   CO2 + Diisoheptadecanoylphosphatidylethanolamine → 2 H+ + Diisoheptadecanoylphosphatidylserine  (cytosol)

379. anteisoheptadecanoyl-phosphatidylserine decarboxylase, EC 4.1.1.65
   CO2 + Dianteisoheptadecanoylphosphatidylethanolamine → 2 H+ + Dianteisoheptadecanoylphosphatidylserine  (cytosol)

380. isotetradecanoyl-phosphatidylserine decarboxylase, EC 4.1.1.65
   CO2 + Diisotetradecanoylphosphatidylethanolamine → 2 H+ + Diisotetradecanoylphosphatidylserine  (cytosol)

381. isopentadecanoyl-phosphatidylserine decarboxylase, EC 4.1.1.65
   CO2 + Diisopentadecanoylphosphatidylethanolamine → 2 H+ + Diisopentadecanoylphosphatidylserine  (cytosol)

382. anteisopentadecanoyl-phosphatidylserine decarboxylase, EC 4.1.1.65
   CO2 + Dianteisopentadecanoylphosphatidylethanolamine → 2 H+ + Dianteisopentadecanoylphosphatidylserine  (cytosol)

383. isohexadecanoyl-phosphatidylserine decarboxylase, EC 4.1.1.65
   CO2 + Diisohexadecanoylphosphatidylethanolamine → 2 H+ + Diisohexadecanoylphosphatidylserine  (cytosol)

384. isoheptadecanoyl-Diacylglycerol kinase, EC 2.7.1.107
   ATP + 1,2-Diisoheptadecanoyl-sn-glycerol → ADP + 1,2-diisoheptadecanoyl-sn-glycerol 3-phosphate  (cytosol)

385. anteisoheptadecanoyl-Diacylglycerol kinase, EC 2.7.1.107
   ATP + 1,2-Dianteisoheptadecanoyl-sn-glycerol → ADP + 1,2-dianteisoheptadecanoyl-sn-glycerol 3-phosphate  (cytosol)

386. isotetradecanoyl-Diacylglycerol kinase, EC 2.7.1.107
   ATP + 1,2-Diisotetradecanoyl-sn-glycerol → ADP + 1,2-diisotetradecanoyl-sn-glycerol 3-phosphate  (cytosol)

387. isopentadecanoyl-Diacylglycerol kinase, EC 2.7.1.107
   ATP + 1,2-Diisopentadecanoyl-sn-glycerol → ADP + 1,2-diisopentadecanoyl-sn-glycerol 3-phosphate  (cytosol)

388. anteisopentadecanoyl-Diacylglycerol kinase, EC 2.7.1.107
   ATP + 1,2-Dianteisopentadecanoyl-sn-glycerol → ADP + 1,2-dianteisopentadecanoyl-sn-glycerol 3-phosphate  (cytosol)

389. isohexadecanoyl-Diacylglycerol kinase, EC 2.7.1.107
   ATP + 1,2-Diisohexadecanoyl-sn-glycerol → ADP + 1,2-diisohexadecanoyl-sn-glycerol 3-phosphate  (cytosol)

390. palmitoyl-lipoteichoic acid synthesis (n=24), linked, unsubstituted, EC 2.7.8.12
   24 CDPglycerol + Diglucosyl-1,2 dipalmitoylglycerol → 24 CMP + Palmitoyllipoteichoic acid (n=24), linked, unsubstituted  (cytosol)

391. palmitoyl-lipoteichoic acid synthesis (n=24), linked, glucose substituted, EC 2.4.1.52
   24 UDP-glucose + Palmitoyllipoteichoic acid (n=24), linked, unsubstituted → 24 UDP + Palmitoyllipoteichoic acid (n=24), linked, glucose substituted  (cytosol)

392. myristoyl-lipoteichoic acid synthesis (n=24), linked, unsubstituted, EC 2.7.8.12
   24 CDPglycerol + Diglucosyl-1,2 dimyristoylglycerol → 24 CMP + Myristoyllipoteichoic acid (n=24), linked, unsubstituted  (cytosol)

393. myristoyl-lipoteichoic acid synthesis (n=24), linked, glucose substituted, EC 2.4.1.52
   24 UDP-glucose + Myristoyllipoteichoic acid (n=24), linked, unsubstituted → 24 UDP + Myristoyllipoteichoic acid (n=24), linked, glucose substituted  (cytosol)

394. stearoyl-lipoteichoic acid synthesis (n=24), linked, unsubstituted, EC 2.7.8.12
   24 CDPglycerol + Diglucosyl-1,2 distearoylglycerol → 24 CMP + Stearoyllipoteichoic acid (n=24), linked, unsubstituted  (cytosol)

395. stearoyl-lipoteichoic acid synthesis (n=24), linked, glucose substituted, EC 2.4.1.52
   24 UDP-glucose + Stearoyllipoteichoic acid (n=24), linked, unsubstituted → 24 UDP + Stearoyllipoteichoic acid (n=24), linked, glucose substituted  (cytosol)

396. isoheptadecanoyl-lipoteichoic acid synthesis (n=24), linked, unsubstituted, EC 2.7.8.12
   24 CDPglycerol + Diglucosyl-1,2 diisoheptadecanoylglycerol → 24 CMP + Isoheptadecanoyllipoteichoic acid (n=24), linked, unsubstituted  (cytosol)

397. isoheptadecanoyl-lipoteichoic acid synthesis (n=24), linked, glucose substituted, EC 2.4.1.52
   24 UDP-glucose + Isoheptadecanoyllipoteichoic acid (n=24), linked, unsubstituted → 24 UDP + Isoheptadecanoyllipoteichoic acid (n=24), linked, glucose substituted  (cytosol)

398. anteisoheptadecanoyl-lipoteichoic acid synthesis (n=24), linked, unsubstituted, EC 2.7.8.12
   24 CDPglycerol + Diglucosyl-1,2 dianteisoheptadecanoylglycerol → 24 CMP + Anteisoheptadecanoyllipoteichoic acid (n=24), linked, unsubstituted  (cytosol)

399. anteisoheptadecanoyl-lipoteichoic acid synthesis (n=24), linked, glucose substituted, EC 2.4.1.52
   24 UDP-glucose + Anteisoheptadecanoyllipoteichoic acid (n=24), linked, unsubstituted → 24 UDP + Anteisoheptadecanoyllipoteichoic acid (n=24), linked, glucose substituted  (cytosol)

400. isotetradecanoyl-lipoteichoic acid synthesis (n=24), linked, unsubstituted, EC 2.7.8.12
   24 CDPglycerol + Diglucosyl-1,2 diisotetradecanoylglycerol → 24 CMP + Isotetradecanoyllipoteichoic acid (n=24), linked, unsubstituted  (cytosol)

401. isotetradecanoyl-lipoteichoic acid synthesis (n=24), linked, glucose substituted, EC 2.4.1.52
   24 UDP-glucose + Isotetradecanoyllipoteichoic acid (n=24), linked, unsubstituted → 24 UDP + Isotetradecanoyllipoteichoic acid (n=24), linked, glucose substituted  (cytosol)

402. isopentadecanoyl-lipoteichoic acid synthesis (n=24), linked, unsubstituted, EC 2.7.8.12
   24 CDPglycerol + Diglucosyl-1,2 diisopentadecanoylglycerol → 24 CMP + Isopentadecanoyllipoteichoic acid (n=24), linked, unsubstituted  (cytosol)

403. isopentadecanoyl-lipoteichoic acid synthesis (n=24), linked, glucose substituted, EC 2.4.1.52
   24 UDP-glucose + Isopentadecanoyllipoteichoic acid (n=24), linked, unsubstituted → 24 UDP + Isopentadecanoyllipoteichoic acid (n=24), linked, glucose substituted  (cytosol)

404. anteisopentadecanoyl-lipoteichoic acid synthesis (n=24), linked, unsubstituted, EC 2.7.8.12
   24 CDPglycerol + Diglucosyl-1,2 dianteisopentadecanoylglycerol → 24 CMP + Anteisopentadecanoyllipoteichoic acid (n=24), linked, unsubstituted  (cytosol)

405. anteisopentadecanoyl-lipoteichoic acid synthesis (n=24), linked, glucose substituted, EC 2.4.1.52
   24 UDP-glucose + Anteisopentadecanoyllipoteichoic acid (n=24), linked, unsubstituted → 24 UDP + Anteisopentadecanoyllipoteichoic acid (n=24), linked, glucose substituted  (cytosol)

406. isohexadecanoyl-lipoteichoic acid synthesis (n=24), linked, unsubstituted, EC 2.7.8.12
   24 CDPglycerol + Diglucosyl-1,2 diisohexadecanoylglycerol → 24 CMP + Isohexadecanoyllipoteichoic acid (n=24), linked, unsubstituted  (cytosol)

407. isohexadecanoyl-lipoteichoic acid synthesis (n=24), linked, glucose substituted, EC 2.4.1.52
   24 UDP-glucose + Isohexadecanoyllipoteichoic acid (n=24), linked, unsubstituted → 24 UDP + Isohexadecanoyllipoteichoic acid (n=24), linked, glucose substituted  (cytosol)

408. fatty-acid--CoA ligase (Iso-C14:0), EC 6.2.1.3
   ATP + CoA + H+ + fa1 → PPi + AMP + Iso-C14:0 CoA  (cytosol)

409. fatty-acid--CoA ligase (anteiso-C15:0), EC 6.2.1.3
   ATP + CoA + H+ + fa4 → PPi + AMP + Anteiso-C15:0 CoA  (cytosol)

410. fatty-acid--CoA ligase (Iso-C15:0), EC 6.2.1.3
   ATP + CoA + H+ + fa3 → PPi + AMP + Iso-C15:0 CoA  (cytosol)

411. fatty-acid--CoA ligase (Iso-C16:0), EC 6.2.1.3
   ATP + CoA + H+ + fa6 → PPi + AMP + Iso-C16:0 CoA  (cytosol)

412. fatty-acid--CoA ligase (anteiso-C17:0), EC 6.2.1.3
   ATP + CoA + H+ + fa12 → PPi + AMP + Anteiso-C17:0 CoA  (cytosol)

413. fatty-acid--CoA ligase (Iso-C17:0), EC 6.2.1.3
   ATP + CoA + H+ + fa11 → PPi + AMP + Iso-C17:0 CoA  (cytosol)

414. S-Adenosyl-L-methionine:tRNA (guanine-N1-)-methyltransferase, EC 2.1.1.31
   S-Adenosyl-L-methionine + tRNA guanine → S-Adenosyl-homocysteine + H+ + tRNA containing N1-methylguanine  (cytosol)

415. S-Adenosyl-L-methionine:tRNA (guanine-N7-)-methyltransferase, EC 2.1.1.33
   S-Adenosyl-L-methionine + tRNA guanine → S-Adenosyl-homocysteine + tRNA containing N7-methylguanine  (cytosol)

416. S-Adenosyl-L-methionine:tRNA (guanosine-2'-O-)-methyltransferase, EC 2.1.1.34
   S-Adenosyl-L-methionine + tRNA guanine → S-Adenosyl-homocysteine + H+ + tRNA containing 2'-O-methylguanosine  (cytosol)

417. rxn11599, EC 3.5.2.6
   H2O + Penicillin G → H+ + Benzylpenicilloic acid  (cytosol)

418. ferrochelatase
   Fe2+ + Protoporphyrin ⇌ Heme + 2 H+  (cytosol)

419. ferredoxin-NADP reductase, EC 1.18.1.2
   NADP + H+ + ferrodoxin (reduced form 4:2) ⇌ NADPH + ferrodoxin (oxidized form 4:2)  (cytosol)

420. proline oxidase, EC 1.5.1.2
   L-Proline + Ubiquinone-8 → H+ + 1-Pyrroline-5-carboxylate + Ubiquinol-8  (cytosol)

421. Spermidine dehydrogenase
   4-Aminobutanal + 1,3-Propanediamine + FADH2 → H2O + FAD + Spermidine  (cytosol)

422. Peptidoglycan subunit synthesis
   2 Undecaprenyl-diphospho-N-acetylmuramoyl--N-acetylglucosamine-L-ala-D-glu-meso-2-6-diaminopimeloyl-D-ala-D-ala → 2 H+ + 2 Bactoprenyl diphosphate + two linked disacharide pentapeptide murein units (uncrosslinked, middle of chain)  (cytosol)

423. ATP:N-acetyl-D-hexosamine 1-phosphotransferase, EC 2.7.1.162
   ATP + N-Acetyl-D-hexosamine ⇌ ADP + N-Acetyl-alpha-D-hexosamine 1-phosphate  (cytosol)

424. [enzyme]-S-sulfanylcysteine:tRNA-uridine sulfurtransferase(ATP-hydrolysing), EC 2.8.1.4
   ATP + tRNA uridine + C15812 ⇌ PPi + AMP + C15811 + tRNA containing s2U  (cytosol)